IMP biosynthesis via de novo pathway in Mariprofundus ferrinatatus

Class: Purine metabolism. Proteins placed by automatic annotation (unreviewed entries).

Sub-pathway: IMP from 5-formamido-1-(5-phospho-D-ribosyl)imidazole-4-carboxamide
Step 1 of 1: IMP cyclohydrolase (EC 3.5.4.10); phosphoribosylaminoimidazolecarboxamide formyltransferase (EC 2.1.2.3). Genes: purH (Ga0123462_0040, A0A2K8L3W1)
  IMP + H2O = 5-formamido-1-(5-phospho-D-ribosyl)imidazole-4-carboxamide [RHEA:18445]
  (6R)-10-formyltetrahydrofolate + 5-amino-1-(5-phospho-beta-D-ribosyl)imidazole-4-carboxamide = 5-formamido-1-(5-phospho-D-ribosyl)imidazole-4-carboxamide + (6S)-5,6,7,8-tetrahydrofolate [RHEA:22192]

Sub-pathway: N(1)-(5-phospho-D-ribosyl)glycinamide from 5-phospho-alpha-D-ribose 1-diphosphate
Step 1 of 2: amidophosphoribosyltransferase (EC 2.4.2.14). Genes: purF (Ga0123462_1569, A0A2K8L534)
  5-phospho-beta-D-ribosylamine + L-glutamate + diphosphate = 5-phospho-alpha-D-ribose 1-diphosphate + L-glutamine + H2O [RHEA:14905]
Step 2 of 2: phosphoribosylamine--glycine ligase (EC 6.3.4.13). Genes: purD (Ga0123462_0041, A0A2K8L0T4)
  5-phospho-beta-D-ribosylamine + glycine + ATP = N(1)-(5-phospho-beta-D-ribosyl)glycinamide + ADP + phosphate + H(+) [RHEA:17453]

Sub-pathway: N(2)-formyl-N(1)-(5-phospho-D-ribosyl)glycinamide from N(1)-(5-phospho-D-ribosyl)glycinamide (10-formyl THF route)
Step 1 of 1: phosphoribosylglycinamide formyltransferase 1 (EC 2.1.2.2). Genes: purN (Ga0123462_0006, A0A2K8L9D1)
  N(1)-(5-phospho-beta-D-ribosyl)glycinamide + (6R)-10-formyltetrahydrofolate = N(2)-formyl-N(1)-(5-phospho-beta-D-ribosyl)glycinamide + (6S)-5,6,7,8-tetrahydrofolate + H(+) [RHEA:15053]

Sub-pathway: N(2)-formyl-N(1)-(5-phospho-D-ribosyl)glycinamide from N(1)-(5-phospho-D-ribosyl)glycinamide (formate route)
Step 1 of 1: phosphoribosylglycinamide formyltransferase 2 (EC 6.3.1.21). Genes: purT (Ga0123462_1605, A0A2K8L5F7)
  N(1)-(5-phospho-beta-D-ribosyl)glycinamide + formate + ATP = N(2)-formyl-N(1)-(5-phospho-beta-D-ribosyl)glycinamide + ADP + phosphate + H(+) [RHEA:24829]

Sub-pathway: 5-amino-1-(5-phospho-D-ribosyl)imidazole from N(2)-formyl-N(1)-(5-phospho-D-ribosyl)glycinamide
Step 1 of 2: phosphoribosylformylglycinamidine synthase (EC 6.3.5.3). Genes: purL (Ga0123462_0444, A0A2K8L503)
  N(2)-formyl-N(1)-(5-phospho-beta-D-ribosyl)glycinamide + L-glutamine + ATP + H2O = 2-formamido-N(1)-(5-O-phospho-beta-D-ribosyl)acetamidine + L-glutamate + ADP + phosphate + H(+) [RHEA:17129]
Step 2 of 2: phosphoribosylformylglycinamidine cyclo-ligase (EC 6.3.3.1). Genes: purM (Ga0123462_0005, A0A2K8L0P7)
  2-formamido-N(1)-(5-O-phospho-beta-D-ribosyl)acetamidine + ATP = 5-amino-1-(5-phospho-beta-D-ribosyl)imidazole + ADP + phosphate + H(+) [RHEA:23032]

Sub-pathway: 5-amino-1-(5-phospho-D-ribosyl)imidazole-4-carboxylate from 5-amino-1-(5-phospho-D-ribosyl)imidazole (N5-CAIR route)
Step 2 of 2: 5-(carboxyamino)imidazole ribonucleotide mutase (EC 5.4.99.18). Genes: purE (Ga0123462_0042, A0A2K8L4Z9)
  5-carboxyamino-1-(5-phospho-D-ribosyl)imidazole + H(+) = 5-amino-1-(5-phospho-D-ribosyl)imidazole-4-carboxylate [RHEA:13193]

Sub-pathway: 5-amino-1-(5-phospho-D-ribosyl)imidazole-4-carboxamide from 5-amino-1-(5-phospho-D-ribosyl)imidazole-4-carboxylate
Step 1 of 2: phosphoribosylaminoimidazolesuccinocarboxamide synthase (EC 6.3.2.6). Genes: purC (Ga0123462_2223, A0A2K8L707)
  5-amino-1-(5-phospho-D-ribosyl)imidazole-4-carboxylate + L-aspartate + ATP = (2S)-2-[5-amino-1-(5-phospho-beta-D-ribosyl)imidazole-4-carboxamido]succinate + ADP + phosphate + 2 H(+) [RHEA:22628]
Step 2 of 2: adenylosuccinate lyase (EC 4.3.2.2). Genes: Ga0123462_0524 (A0A2K8L258)
  N(6)-(1,2-dicarboxyethyl)-AMP = fumarate + AMP [RHEA:16853]
  (2S)-2-[5-amino-1-(5-phospho-beta-D-ribosyl)imidazole-4-carboxamido]succinate = 5-amino-1-(5-phospho-beta-D-ribosyl)imidazole-4-carboxamide + fumarate [RHEA:23920]
